# Protein translocation > endoplasmic reticulum > co-translational insertion system > SRP (signal recognition particle) complex > component SRP54

Organism: Utricularia gibba
Source: MapMan bin assignment (PLAZA 5.0)

Genes assigned to this bin (1):
- unitig_744.g24450

Identifier: 23.3.1.1.5
Parent bin: Protein translocation > endoplasmic reticulum > co-translational insertion system > SRP (signal recognition particle) complex
